Phytyl-PP biosynthesis

Organism: Solanum tuberosum
Source: Plant Reactome R-STU-1119602; GO: phytyl diphosphate biosynthetic process (GO:0033521)

Inferred computationally, by protein orthology, from the curated rice pathway; names of forms and residue numbers follow that pathway's proteins.

Parent pathway: Secondary metabolism

Steps in order:

1. geranylgeranyl diphosphate+NADPH->dihydrogeranylgeranyl-PP+NADP+
Inputs: geranylgeranyl diphosphate + NADPH
Outputs: dihydrogeranylgeranyl-PP + NADP+
Location: plastid stroma
Enzyme or catalyst: LOC102598599, oxidoreductase activity, acting on the CH-CH group of donors, NAD or NADP as acceptor (EC 1.3.1)
Where:
  geranylgeranyl diphosphate = 2-trans,6-trans,10-trans-geranylgeranyl diphosphate
Leads to: step 2

2. dihydrogeranylgeranyl-PP+NADPH->tetrahydrogeranylgeranyl-PP+NADP+
Inputs: NADPH + dihydrogeranylgeranyl-PP
Outputs: tetrahydrogeranylgeranyl-PP + NADP+
Location: plastid stroma
Enzyme or catalyst: LOC102598599, oxidoreductase activity, acting on the CH-CH group of donors, NAD or NADP as acceptor (EC 1.3.1)
Leads to: step 3

3. tetrahydrogeranylgeranyl-PP+NADPH->phytyl-PP+NADP+
Inputs: tetrahydrogeranylgeranyl-PP + NADPH
Outputs: phytyl-PP + NADP+
Location: plastid stroma
Enzyme or catalyst: LOC102598599, oxidoreductase activity, acting on the CH-CH group of donors, NAD or NADP as acceptor (EC 1.3.1)
Where:
  phytyl-PP = (E)-3,7,11,15-tetramethylhexadec-2-en-1-yl diphosphate

Participating genes (1): LOC102598599